# Pentose phosphate pathway - Guptibacillus hwajinpoensis
KEGG pathway phj00030
Organism: Guptibacillus hwajinpoensis (Prokaryotes > Bacteria > Bacilli > Guptibacillus)
The steps and any description are KEGG's general ones. This genome's genes are matched to them by orthology.
Class: Metabolism > Carbohydrate metabolism

The pentose phosphate pathway is a process of glucose turnover that produces NADPH as reducing equivalents and pentoses as essential parts of nucleotides. There are two different phases in the pathway. One is irreversible oxidative phase in which glucose-6P is converted to ribulose-5P by oxidative decarboxylation, and NADPH is generated. The other is reversible non-oxidative phase in which phosphorylated sugars are interconverted to generate xylulose-5P, ribulose-5P, and ribose-5P. Phosphoribosyl pyrophosphate (PRPP) formed from ribose-5P is an activated compound used in the biosynthesis of histidine and purine/pyrimidine nucleotides. This pathway map also shows the Entner-Doudoroff pathway where 6-P-gluconate is dehydrated and then cleaved into pyruvate and glyceraldehyde-3P.

Pentose phosphate pathway, non-oxidative phase, fructose-6P => ribose-5P (module M00007, complete in this genome)
1. D-Fructose 6-phosphate + D-Glyceraldehyde 3-phosphate <=> D-Erythrose 4-phosphate + D-Xylulose 5-phosphate (R01067, EC 2.2.1.1). Catalysed by transketolase: tkt (LC071_15125).
2. D-Erythrose 4-phosphate + D-Fructose 6-phosphate <=> Sedoheptulose 7-phosphate + D-Glyceraldehyde 3-phosphate. Sedoheptulose 7-phosphate + D-Glyceraldehyde 3-phosphate <=> D-Erythrose 4-phosphate + D-Fructose 6-phosphate (R08575, EC 2.2.1.2). Catalysed by transaldolase: fsa (LC071_10530).
3. Sedoheptulose 7-phosphate + D-Glyceraldehyde 3-phosphate <=> D-Ribose 5-phosphate + D-Xylulose 5-phosphate (R01641, EC 2.2.1.1). Catalysed by transketolase: tkt.
4. D-Xylulose 5-phosphate <=> D-Ribulose 5-phosphate. D-Ribulose 5-phosphate <=> D-Xylulose 5-phosphate (R01529, EC 5.1.3.1). Catalysed by ribulose-phosphate 3-epimerase: rpe (LC071_21780).
5. D-Ribulose 5-phosphate <=> D-Ribose 5-phosphate. D-Ribose 5-phosphate <=> D-Ribulose 5-phosphate (R01056, EC 5.3.1.6). Catalysed by ribose 5-phosphate isomerase A: rpiA (LC071_06575), rpiA (LC071_19990).

Formaldehyde assimilation, ribulose monophosphate pathway (module M00345, complete in this genome)
1. D-Ribulose 5-phosphate + Formaldehyde <=> D-arabino-Hex-3-ulose 6-phosphate (R05338, EC 4.1.2.43). Catalysed by 3-hexulose-6-phosphate synthase: hxlA (LC071_09115), hxlA (LC071_13710).
2. D-arabino-Hex-3-ulose 6-phosphate <=> D-Fructose 6-phosphate (R05339, EC 5.3.1.27). Catalysed by 6-phospho-3-hexuloisomerase: hxlB (LC071_09110), hxlB (LC071_13705).
3. D-Fructose 6-phosphate => D-Fructose 1,6-bisphosphate. ATP + D-Fructose 6-phosphate <=> ADP + D-Fructose 1,6-bisphosphate (R00756, EC 2.7.1.11). Catalysed by 6-phosphofructokinase 1: pfkA (LC071_05590); ATP-dependent phosphofructokinase / diphosphate-dependent phosphofructokinase: LC071_08710.
4. D-Fructose 1,6-bisphosphate <=> D-Glyceraldehyde 3-phosphate. D-Fructose 1,6-bisphosphate <=> Glycerone phosphate + D-Glyceraldehyde 3-phosphate (R01068, EC 4.1.2.13). Catalysed by fructose-bisphosphate aldolase, class I: LC071_01985; fructose-bisphosphate aldolase, class II: LC071_08700, fba (LC071_10535).

Pentose phosphate pathway (Pentose phosphate cycle) (module M00004, partly present)
1. beta-D-Glucose 6-phosphate => D-Glucono-1,5-lactone 6-phosphate. beta-D-Glucose 6-phosphate + NADP+ <=> D-Glucono-1,5-lactone 6-phosphate + NADPH + H+ (R02736, EC 1.1.1.363, 1.1.1.49). Catalysed by glucose-6-phosphate 1-dehydrogenase: zwf (LC071_20010). Alternatively: beta-D-Glucose 6-phosphate + NAD+ <=> D-Glucono-1,5-lactone 6-phosphate + NADH + H+ (R10907, EC 1.1.1.363). Catalysed by glucose-6-phosphate 1-dehydrogenase: zwf.
2. D-Glucono-1,5-lactone 6-phosphate => 6-Phospho-D-gluconate. Reaction R02035. No gene is listed for this step.
3. 6-Phospho-D-gluconate => D-Ribulose 5-phosphate. 6-Phospho-D-gluconate + NADP+ <=> D-Ribulose 5-phosphate + CO2 + NADPH + H+ (R01528, EC 1.1.1.44). Catalysed by 6-phosphogluconate dehydrogenase: gnd (LC071_11475), gndA (LC071_19995). Alternatively: 6-Phospho-D-gluconate + NAD+ <=> D-Ribulose 5-phosphate + CO2 + NADH + H+ (R10221, EC 1.1.1.343). Catalysed by 6-phosphogluconate dehydrogenase: gnd, gndA.
4. D-Ribulose 5-phosphate <=> D-Xylulose 5-phosphate. Reaction R01529 (rpe), as in step 4 of module M00007.
5. From the product of step 3: D-Ribulose 5-phosphate <=> D-Ribose 5-phosphate. Reaction R01056 (rpiA), as in step 5 of module M00007.
6. D-Ribose 5-phosphate + D-Xylulose 5-phosphate <=> Sedoheptulose 7-phosphate + D-Glyceraldehyde 3-phosphate. Reaction R01641 (tkt), as in step 3 of module M00007.
7. Sedoheptulose 7-phosphate + D-Glyceraldehyde 3-phosphate <=> D-Erythrose 4-phosphate + D-Fructose 6-phosphate. Reaction R08575 (fsa), as in step 2 of module M00007.
8. D-Erythrose 4-phosphate + D-Xylulose 5-phosphate <=> D-Fructose 6-phosphate + D-Glyceraldehyde 3-phosphate. Reaction R01067 (tkt), as in step 1 of module M00007.
9. D-Fructose 6-phosphate <=> alpha-D-Glucose 6-phosphate. alpha-D-Glucose 6-phosphate <=> D-Fructose 6-phosphate (R13199, EC 5.3.1.9). Catalysed by glucose-6-phosphate isomerase: LC071_06845.
10. alpha-D-Glucose 6-phosphate <=> beta-D-Glucose 6-phosphate (R02739, EC 5.3.1.9). Catalysed by glucose-6-phosphate isomerase: LC071_06845.

Further reactions
* 2-Dehydro-3-deoxy-6-phospho-D-gluconate <=> D-Glyceraldehyde 3-phosphate + Pyruvate (R05605, EC 4.1.2.14). Catalysed by 2-dehydro-3-deoxyphosphogluconate aldolase / (4S)-4-hydroxy-2-oxoglutarate aldolase: eda (LC071_09105), eda (LC071_09145), LC071_09820, LC071_18825.
* D-Ribose 5-phosphate <=> 5-Phospho-alpha-D-ribose 1-diphosphate. ATP + D-Ribose 5-phosphate <=> AMP + 5-Phospho-alpha-D-ribose 1-diphosphate (R01049, EC 2.7.6.1). Catalysed by ribose-phosphate pyrophosphokinase: LC071_12165, LC071_17385.
* 2-Dehydro-3-deoxy-D-gluconate => 2-Dehydro-3-deoxy-6-phospho-D-gluconate. ATP + 2-Dehydro-3-deoxy-D-gluconate <=> ADP + 2-Dehydro-3-deoxy-6-phospho-D-gluconate (R01541, EC 2.7.1.45). Catalysed by 2-dehydro-3-deoxygluconokinase: LC071_09120, LC071_09135, LC071_09825, LC071_18820.
* D-Fructose 6-phosphate <=> D-Fructose 1,6-bisphosphate. Diphosphate + D-Fructose 6-phosphate <=> Orthophosphate + D-Fructose 1,6-bisphosphate (R00764, EC 2.7.1.90). Catalysed by ATP-dependent phosphofructokinase / diphosphate-dependent phosphofructokinase: LC071_08710.
* D-Fructose 1,6-bisphosphate => D-Fructose 6-phosphate. D-Fructose 1,6-bisphosphate + H2O <=> D-Fructose 6-phosphate + Orthophosphate (R00762, EC 3.1.3.11). Catalysed by fructose-1,6-bisphosphatase II: glpX (LC071_10520); fructose-1,6-bisphosphatase III: fbp (LC071_02220).
* alpha-D-Glucose 6-phosphate <=> beta-D-Fructose 6-phosphate (R02740, EC 5.3.1.9). Catalysed by glucose-6-phosphate isomerase: LC071_06845.
* D-Gluconic acid => 6-Phospho-D-gluconate. ATP + D-Gluconic acid <=> ADP + 6-Phospho-D-gluconate (R01737, EC 2.7.1.12). Catalysed by gluconokinase: gntK (LC071_11470).
* D-Ribose <=> D-Ribose 5-phosphate. ATP + D-Ribose <=> ADP + D-Ribose 5-phosphate (R01051, EC 2.7.1.15). Catalysed by ribokinase: rbsK (LC071_16310).
* alpha-D-Ribose 1-phosphate <=> D-Ribose 5-phosphate (R01057, EC 5.4.2.2, 5.4.2.7). Catalysed by phosphoglucomutase: LC071_09850, LC071_14720; phosphopentomutase: deoB (LC071_02980), LC071_09040.
* 2-Deoxy-D-ribose 1-phosphate <=> 2-Deoxy-D-ribose 5-phosphate (R02749, EC 5.4.2.7). Catalysed by phosphopentomutase: deoB, LC071_09040.
* 2-Deoxy-D-ribose 5-phosphate <=> D-Glyceraldehyde 3-phosphate. 2-Deoxy-D-ribose 5-phosphate <=> D-Glyceraldehyde 3-phosphate + Acetaldehyde (R01066, EC 4.1.2.4). Catalysed by deoxyribose-phosphate aldolase: deoC (LC071_04335).
* Deoxyribose <=> 2-Deoxy-D-ribose 5-phosphate. 2-Deoxy-D-ribose 5-phosphate + ADP <=> Deoxyribose + ATP (R02750, EC 2.7.1.15). Catalysed by ribokinase: rbsK.

Modules complete in this genome
* Formaldehyde assimilation, ribulose monophosphate pathway (M00345)
* PRPP biosynthesis, ribose-5P => PRPP (M00005)
* Pentose phosphate pathway, non-oxidative phase, fructose-6P => ribose-5P (M00007)
* Pentose phosphate pathway, archaea, fructose-6P => ribose-5P (M00580)
